Organism: Mus musculus (translated from human by orthology)
Evidence: text mining, prediction, high-throughput screens or automatic expansion of pathway diagrams; not curated as such by hand

Text-mined or predicted regulation:
Transcription factors without a cited paper, each regulates transcription of [this gene product]: Adnp, Cebpg, Junb, Lyl1, Mef2a, Meis2, Nfatc1, Nr4a1, Pknox1, Rbpj, Sox6, Stat5b, Tbx21, Tcf7, Terf1, Terf2, Zfp644 [ReMap, DoRothEA confidence D]; Batf, Ikzf1, Runx3 [ARACNe-GTEx, ReMap, DoRothEA confidence C]; Bcl11a, Cebpb, Ctcf, E2f6, Ep300, Esrra, Fosl2, Foxa1, Foxa2, Gtf2f1, Hdac2, Hey1, Hnf4a, Hnf4g, Jun, Jund, Maff, Mafk, Max, Myc, Nanog, Rad21, Rfx5, Rxra, Smc3, Sp1, Srf, Tcf12, Tcf4, Tfap2c, Usf1 [ENCODE-distal]; Egr1, Tal1 [PAZAR, DoRothEA confidence D]; Ets1 [ARACNe-GTEx, PAZAR, DoRothEA confidence D]; Fos [ENCODE-distal, PAZAR, DoRothEA confidence D]; Foxj2 [HOCOMOCO, ReMap, DoRothEA confidence C]; Gata2 [ENCODE-proximal, PAZAR, DoRothEA confidence D]; Spi1 [ARACNe-GTEx, HOCOMOCO, PAZAR, DoRothEA confidence B]; Stat1 [ENCODE-distal, PAZAR, ReMap, DoRothEA confidence B]

Target: Samsn1
Identifier: P57725
Protein name: SAM domain-containing protein SAMSN-1